Organism: Arabidopsis thaliana
Source: MapMan bin assignment (MapMan store resource 532)

ATP sulfurylase (4):
APS1 APS2 APS3 APS4

Adenosine phosphosulfate kinase (4):
AKN2, APK, APK3, APK4

(phospho)adenosine phosphosulfate reductase (3):
- APR3 (APS reductase 3)
- APR1 (APS reductase 1)
- APR2 (5'adenylylphosphosulfate reductase 2)

Fd-dependent sulfite reductase (1):
SIR

MapMan bin: Nutrient uptake > sulfur assimilation > sulfate assimilation
Identifier: 25.2.1
Parent bin: Nutrient uptake > sulfur assimilation
Child terms with annotated genes: Nutrient uptake > sulfur assimilation > sulfate assimilation > ATP sulfurylase (APS) (4); Nutrient uptake > sulfur assimilation > sulfate assimilation > adenosine phosphosulfate kinase (APK) (4); Nutrient uptake > sulfur assimilation > sulfate assimilation > (phospho)adenosine phosphosulfate reductase (APR) (3); Nutrient uptake > sulfur assimilation > sulfate assimilation > Fd-dependent sulfite reductase (SIR) (1)
